L-arginine biosynthesis in Saccharomonospora amisosensis

Class: Amino-acid biosynthesis. Proteins placed by automatic annotation (unreviewed entries).

Sub-pathway: N(2)-acetyl-L-ornithine from L-glutamate
Step 1 of 4: amino-acid N-acetyltransferase (EC 2.3.1.1); glutamate N-acetyltransferase (EC 2.3.1.35). Genes: argJ (FHU38_001876, A0A7X5ZQA2)
  L-glutamate + acetyl-CoA = N-acetyl-L-glutamate + CoA + H(+) [RHEA:24292]
  N(2)-acetyl-L-ornithine + L-glutamate = N-acetyl-L-glutamate + L-ornithine [RHEA:15349]
Step 2 of 4: acetylglutamate kinase (EC 2.7.2.8). Genes: argB (FHU38_001877, A0A7X5UPV3)
  N-acetyl-L-glutamate + ATP = N-acetyl-L-glutamyl 5-phosphate + ADP [RHEA:14629]
Step 3 of 4: N-acetyl-gamma-glutamyl-phosphate reductase (EC 1.2.1.38). Genes: argC (FHU38_001875, A0A7X5ZQJ6)
  N-acetyl-L-glutamate 5-semialdehyde + phosphate + NADP(+) = N-acetyl-L-glutamyl 5-phosphate + NADPH + H(+) [RHEA:21588]
Step 4 of 4: acetylornithine transaminase (EC 2.6.1.11). Genes: argD (FHU38_001878, A0A7X5UPT9)
  N(2)-acetyl-L-ornithine + 2-oxoglutarate = N-acetyl-L-glutamate 5-semialdehyde + L-glutamate [RHEA:18049]

Sub-pathway: carbamoyl phosphate from bicarbonate
Step 1 of 1: carbamoyl-phosphate synthase (glutamine-hydrolyzing) (EC 6.3.5.5). Genes: carA (FHU38_002029, A0A7X5UPC1)
  hydrogencarbonate + L-glutamine + 2 ATP + H2O = carbamoyl phosphate + L-glutamate + 2 ADP + phosphate + 2 H(+) [RHEA:18633]
  L-glutamine + H2O = L-glutamate + NH4(+) [RHEA:15889]
Step 1 of 1: carbamoyl-phosphate synthase (glutamine-hydrolyzing) (EC 6.3.5.5); carbamoyl-phosphate synthase (ammonia) (EC 6.3.4.16). Genes: carB (FHU38_002030, A0A7X5UPE9)
  hydrogencarbonate + L-glutamine + 2 ATP + H2O = carbamoyl phosphate + L-glutamate + 2 ADP + phosphate + 2 H(+) [RHEA:18633]
  hydrogencarbonate + NH4(+) + 2 ATP = carbamoyl phosphate + 2 ADP + phosphate + 2 H(+) [RHEA:18029]

Sub-pathway: L-arginine from L-ornithine and carbamoyl phosphate
Step 2 of 3: argininosuccinate synthase (EC 6.3.4.5). Genes: argG (FHU38_001881, A0A7X5UP06)
  L-citrulline + L-aspartate + ATP = 2-(N(omega)-L-arginino)succinate + AMP + diphosphate + H(+) [RHEA:10932]
Step 3 of 3: argininosuccinate lyase (EC 4.3.2.1). Genes: argH (FHU38_001882, A0A7X5UNZ0)
  2-(N(omega)-L-arginino)succinate = fumarate + L-arginine [RHEA:24020]

Not placed at a step:
Other members. Genes: argR (FHU38_001880, A0A7X5UP65)
